LPS core biosynthesis in Pararhizobium polonicum

Class: Bacterial outer membrane biogenesis. Proteins placed by automatic annotation (unreviewed entries).

Member: lipid IVA 3-deoxy-D-manno-octulosonic acid transferase (EC 2.4.99.12). Genes: ADU59_24930 (A0A1C7NUH2)
  lipid IVA (E. coli) + CMP-3-deoxy-beta-D-manno-octulosonate = alpha-Kdo-(2->6)-lipid IVA (E. coli) + CMP + H(+) [RHEA:28066]
